A KEGG organism pathway
Organism: Pontibacter actiniarum (Prokaryotes > Bacteria > Bacteroidota > Pontibacter)
The steps and any description are KEGG's general ones. This genome's genes are matched to them by orthology.
Only part of this genome's gene assignments is listed here.

[Reactions]
- 3-Chloro-2-methyldienelactone => 3-Chloro-2-methylmaleylacetate. 3-Chloro-2-methyldienelactone + H2O <=> 3-Chloro-2-methylmaleylacetate (R09220, EC 3.1.1.45). Catalysed by carboxymethylenebutenolidase: CA264_01145.
- 2-Chloro-5-methyl-cis-dienelactone => 2-Chloro-5-methylmaleylacetate. 2-Chloro-5-methyl-cis-dienelactone + H2O <=> 2-Chloro-5-methylmaleylacetate (R09222, EC 3.1.1.45). Catalysed by carboxymethylenebutenolidase: CA264_01145.

Name of this pathway: Toluene degradation - Pontibacter actiniarum
KEGG pathway pact00623
Class: Metabolism > Xenobiotics biodegradation and metabolism
